Coenzyme F420 biosynthesis in Streptomyces clavuligerus

Class: Cofactor biosynthesis. Proteins placed by automatic annotation (unreviewed entries).

Member: 2-phospho-L-lactate transferase (EC 2.7.8.28). Genes: fbiA (SCLAV_2120, B5GXY1)
  enolpyruvoyl-2-diphospho-5'-guanosine + 7,8-didemethyl-8-hydroxy-5-deazariboflavin = dehydro coenzyme F420-0 + GMP + H(+) [RHEA:27510]
Member: phosphoenolpyruvate guanylyltransferase (EC 2.7.7.105). Genes: fbiD (SCLAV_4506, E2Q8W3)
  phosphoenolpyruvate + GTP + H(+) = enolpyruvoyl-2-diphospho-5'-guanosine + diphosphate [RHEA:30519]
Member: coenzyme F420-1:gamma-L-glutamate ligase (EC 6.3.2.34); coenzyme F420-0:L-glutamate ligase (EC 6.3.2.31); dehydro coenzyme F420 reductase (EC 1.3.8.17). Genes: fbiB (SCLAV_2121, E2Q670)
  oxidized coenzyme F420-1 + GTP + L-glutamate = oxidized coenzyme F420-2 + GDP + phosphate + H(+) [RHEA:30523]
  oxidized coenzyme F420-0 + GTP + L-glutamate = oxidized coenzyme F420-1 + GDP + phosphate + H(+) [RHEA:30555]
  oxidized coenzyme F420-0 + FMN + H(+) = dehydro coenzyme F420-0 + FMNH2 [RHEA:60360]
